EMBL GEMs Cryobacterium psychrotolerans CGMCC 1 5382: Glyoxylate Metabolism
Organism: Cryobacterium psychrotolerans CGMCC 1 5382
4 reactions and 3 genes.
The model file names no subsystems; reactions are grouped by the subsystem or pathway that their identifiers have in BiGG, VMH, KEGG or MetaCyc, so a group may be only a fragment of its pathway.

1. Glyoxalate carboligase (GLXCL), EC 4.1.1.47
   2 Glyoxylate + H+ → 2-Hydroxy-3-oxopropanoate + CO2  (cytosol)
   Genes: WP_092321109.1

2. Glycerate kinase (GLYCK), EC 2.7.1.31
   ATP + (R)-Glycerate → 3-Phospho-D-glycerate + ADP + H+  (cytosol)
   Genes: WP_092321108.1

3. Glycolate dehydrogenase (NAD) (GLYCLTDx), EC 1.1.1.79
   Glyoxylate + H+ + NADH → Glycolate + NAD+  (cytosol)
   Genes: WP_092323252.1

4. Glycolate dehydrogenase (NADP) (GLYCLTDy), EC 1.1.1.79
   Glyoxylate + H+ + NADPH → Glycolate + NADP+  (cytosol)
   Genes: WP_092323252.1